L-glutamate degradation via mesaconate pathway in Haloarcula hispanica N601

Class: Amino-acid degradation. Proteins placed by automatic annotation (unreviewed entries).

Sub-pathway: acetate and pyruvate from L-glutamate
Step 1 of 4: methylaspartate mutase (EC 5.4.99.1). Genes: glmS (HISP_06845, V5TK85), glmE (HISP_06850, V5TL96), glmS (HISP_08220, V5TMW0)
  (2S,3S)-3-methyl-L-aspartate = L-glutamate [RHEA:12857]
Step 2 of 4: methylaspartate ammonia-lyase (EC 4.3.1.2). Genes: HISP_06855 (V5TKW1)
  (2S,3S)-3-methyl-L-aspartate = mesaconate + NH4(+) [RHEA:12829]
